Citric Acid Cycle in Massilia yuzhufengensis CGMCC 1 12041
Subsystem of EMBL GEMs Massilia yuzhufengensis CGMCC 1 12041, a genome-scale metabolic model of Massilia yuzhufengensis CGMCC 1 12041. It holds 14 reactions and 19 genes.
The model file names no subsystems; reactions are grouped by the subsystem or pathway that their identifiers have in BiGG, VMH, KEGG or MetaCyc, so a group may be only a fragment of its pathway.

- CoA + S Succinyldihydrolipoamide -> Succinyl-CoA + Dihydrolipoamide in the cytosol. Oxoglutarate dehydrogenase (dihydrolipoamide S-succinyltransferase) (EC 2.3.1.61), encoded by WP_091872315.1.
- ATP + CoA + Succinate <-> ADP + Phosphate + Succinyl-CoA in the cytosol. Succinyl-CoA synthetase (ADP-forming) (EC 6.2.1.5), encoded by WP_091875797.1 and WP_091875798.1.
- Fumarate + H2O <-> L-Malate in the cytosol. Fumarase (EC 4.2.1.2), encoded by WP_091871776.1 or WP_091876105.1.
- L-Malate + NAD+ <-> H+ + NADH + Oxaloacetate in the cytosol. Malate dehydrogenase (EC 1.1.1.37), encoded by WP_091874899.1.
- Acetyl-CoA + H2O + Oxaloacetate -> Citrate + CoA + H+ in the cytosol. Citrate synthase (EC 2.3.3.3), encoded by WP_091874894.1.
- Citrate <-> Isocitrate in the cytosol. Aconitase (EC 4.2.1.3), encoded by WP_091874902.1.
- Cis-Aconitate + H2O <-> Isocitrate in the cytosol. Aconitase (half-reaction B, Isocitrate hydro-lyase) (EC 4.2.1.3), encoded by WP_091874902.1.
- Isocitrate + NADP+ <-> 2-Oxoglutarate + CO2 + NADPH in the cytosol. Isocitrate dehydrogenase (NADP) (EC 1.1.1.42), encoded by WP_091875184.1 or WP_091875186.1.
- 2-Oxoglutarate + CoA + NAD+ -> CO2 + NADH + Succinyl-CoA in the cytosol. 2-Oxogluterate dehydrogenase (EC 2.3.1.61), encoded by (WP_091872309.1 and WP_091872315.1 and WP_091872318.1) or (WP_091872315.1 and WP_091872318.1 and WP_091872630.1).
- Citrate <-> Cis-Aconitate + H2O in the cytosol. Aconitase (half-reaction A, Citrate hydro-lyase) (EC 4.2.1.3), encoded by WP_091874902.1.
- Citrate -> Acetate + Oxaloacetate in the cytosol. Citrate lyase (EC 4.1.3.6), encoded by WP_091874900.1.
- L-Malate + Ubiquinone-8 -> Oxaloacetate + Ubiquinol-8 in the cytosol. Malate dehydrogenase (ubiquinone 8 as acceptor), encoded by WP_091874857.1.
- L-Malate + Menaquinone 8 -> Menaquinol 8 + Oxaloacetate in the cytosol. Malate dehydrogenase (menaquinone 8 as acceptor), encoded by WP_091874857.1.
- FADH2 + Fumarate -> FAD + Succinate in the cytosol. Succinate dehydrogenase (EC 1.3.5.1), encoded by WP_091874895.1 and WP_091874896.1 and WP_091874897.1 and WP_091874989.1.

Genes: WP_091874902.1, WP_091872315.1, WP_091872309.1, WP_091872318.1, WP_091872630.1, WP_091874900.1, WP_091874894.1, WP_091871776.1, WP_091876105.1, WP_091875184.1, WP_091875186.1, WP_091874899.1, WP_091874857.1, WP_091874895.1, WP_091874896.1, WP_091874897.1, WP_091874989.1, WP_091875797.1, WP_091875798.1